EMBL GEMs Chryseobacterium chaponense DSM 23145: Threonine and Lysine Metabolism
Organism: Chryseobacterium chaponense DSM 23145
11 reactions and 10 genes.
The model file names no subsystems; reactions are grouped by the subsystem or pathway that their identifiers have in BiGG, VMH, KEGG or MetaCyc, so a group may be only a fragment of its pathway.

1. Aspartate kinase, EC 2.7.2.4
   L-Aspartate + ATP <=> 4-Phospho-L-aspartate + ADP  (cytosol)
   Genes: WP_076384564.1 or WP_076384968.1

2. Aspartate-semialdehyde dehydrogenase, EC 1.2.1.11
   L-Aspartate 4-semialdehyde + Nicotinamide adenine dinucleotide phosphate + Phosphate <=> 4-Phospho-L-aspartate + H+ + Nicotinamide adenine dinucleotide phosphate - reduced  (cytosol)
   Genes: WP_076387215.1

3. L-allo-threonine dehydrogenase, EC 1.1.1.381
   L-Allo-threonine + Nicotinamide adenine dinucleotide phosphate <=> L-2-Amino-3-oxobutanoate + H+ + Nicotinamide adenine dinucleotide phosphate - reduced  (cytosol)
   Genes: WP_076386777.1

4. Homoserine dehydrogenase (NADPH), EC 1.1.1.3
   L-Homoserine + Nicotinamide adenine dinucleotide phosphate <=> L-Aspartate 4-semialdehyde + H+ + Nicotinamide adenine dinucleotide phosphate - reduced  (cytosol)
   Genes: WP_076384968.1

5. Dihydrodipicolinate synthase
   L-Aspartate 4-semialdehyde + Pyruvate => 2,3-Dihydrodipicolinate + H+ + 2 H2O  (cytosol)
   Genes: WP_076384770.1

6. Dihydrodipicolinate reductase (NADPH), EC 1.3.1.26
   2,3-Dihydrodipicolinate + H+ + Nicotinamide adenine dinucleotide phosphate - reduced => Nicotinamide adenine dinucleotide phosphate + 2,3,4,5-Tetrahydrodipicolinate  (cytosol)
   Genes: WP_076387456.1

7. Tetrahydrodipicolinate succinylase, EC 2.3.1.117
   H2O + Succinyl-CoA + 2,3,4,5-Tetrahydrodipicolinate => Coenzyme A + N-Succinyl-2-L-amino-6-oxoheptanedioate  (cytosol)
   Genes: WP_076384372.1 or WP_076387409.1

8. Succinyldiaminopimelate transaminase, EC 2.6.1.17
   2-Oxoglutarate + N-Succinyl-LL-2,6-diaminoheptanedioate <=> L-Glutamate + N-Succinyl-2-L-amino-6-oxoheptanedioate  (cytosol)

9. Succinyl-diaminopimelate desuccinylase, EC 3.5.1.18
   H2O + N-Succinyl-LL-2,6-diaminoheptanedioate => LL-2,6-Diaminoheptanedioate + Succinate  (cytosol)

10. Diaminopimelate epimerase, EC 5.1.1.7
   LL-2,6-Diaminoheptanedioate <=> Meso-2,6-Diaminoheptanedioate  (cytosol)
   Genes: WP_076386907.1

11. Diaminopimelate decarboxylase, EC 4.1.1.20
   Meso-2,6-Diaminoheptanedioate + H+ => CO2 + L-Lysine  (cytosol)
   Genes: WP_076386552.1